Organism: Asparagus officinalis
Source: MapMan bin assignment (PLAZA 5.0)

Genes assigned to this bin (1):
- evm.TU.AsparagusV1_08.1859.V1.1

MapMan bin: Protein homeostasis > ubiquitin-proteasome system > ubiquitin-fold protein deconjugation > ubiquitin deconjugation > UBP deubiquitinase activities > deubiquitinase (UBP23)
Identifier: 19.2.3.1.1.8
Parent bin: Protein homeostasis > ubiquitin-proteasome system > ubiquitin-fold protein deconjugation > ubiquitin deconjugation > UBP deubiquitinase activities
